Organism: Zea mays Oh7B
Source: MaizeGDB_E2P2_Oh7B E2P2 pathway table (computationally predicted pathway/genome database)
The source copy stores no step order; order and directions below are inferred from shared metabolites.

Steps:
1. UDP-α-D-glucose + scopoletin => H+ + scopolin + UDP (EC 2.4.1.128)
   enzyme: scopoletin glucosyltransferase, encoded by Zm00038ab058510, Zm00038ab162070, Zm00038ab245420, Zm00038ab360900, Zm00038ab417000
2. S-adenosyl-L-methionine + trans-caffeate => H+ + ferulate + S-adenosyl-L-homocysteine (EC 2.1.1.68)
   enzyme: caffeate O-methyltransferase, encoded by Zm00038ab175110

Genes (6): Zm00038ab058510, Zm00038ab162070, Zm00038ab245420, Zm00038ab360900, Zm00038ab417000, Zm00038ab175110

The pathway described above is: superpathway of scopolin and esculin biosynthesis

Identifier: PWY-7186
Synonyms: post-harvest physiological deterioration hydroxycoumarin and hydrocycoumarin glucoside biosynthesis; PPD hydroxycoumarin and hydrocycoumarin glucoside biosynthesis
Pathway class: Coumarins Biosynthesis

Summary (from the reference record of this pathway):
General Background In cassava, rapid post-harvest physiological deterioration (PPD) causes significant losses for farmers each year. Cassava is an important staple food crop in developing countries and serves as the second highest source of calories in sub-Saharan Africa. Unfortunately, around a quarter of the annual cassava crop can be lost due to PPD in Africa [PMID 21526968]. Therefore, efforts are underway to characterize the biochemical pathways that contribute to PPD. The formation of scopolin,scopoletin, esculin, and esculetin begins in cassava plants shortly after they are cut and there is strong evidence that scopoletin contributes to the deterioration of cassava tubers. Scopoletin (7-hydroxy-6-methoxy coumarin) is a hydroxycoumarin. It is found in a number of plant species including Arabidopsis, cassava, sweet potato, sunflower, cotton and tobacco [PMID 19004461, 18547395]. Scopoletin is thought to be involved in plant defense responses. In tobacco, accumulation of scopoletin was shown to strongly correlate with tobacco mosaic virus-induced localized acquired resistance [PMID 12060240]. Scopoletin appears to have many pharmacological effects as well, such as antidepressant [PMID 20599906], anti-arthritic [PMID 21078410],and anti-gastro-esophageal inflammatory [PMID 21163341]. It may also help to ameliorate insulin resistance [PMID 20886413] treat of hypertriglyceridemia [PMID 17786283]. In addition, it was also shown to have antitermite activity [PMID 20563628]. About This Pathway Despite the importance of this pathway for plant and human health, many details on the reactions and enzymes involved in scopolin and scopoletin biosynythesis remain unclear, and may differ between different species. The first reaction, presumably catalyzed by a phenylalanine ammonia lyase in cassava, is likely found in all species. However, the downstream reactions including hydroxylations, isomerizations, etc., are generally less-well characterized and likely less conserved. For instance, genetic and biochemical evidence in Arabidopsis support the conclusion that in this species scopoletin is derived from feruloyl-CoA, not ferulate [PMID 18547395], as shown in the scopoletin biosynthesis parthway. However, experiments carried out using isotopically labeled substrates did not reveal a CoA dependence for scopolin biosynthesis in cassava as depicted in this pathway [PMID 19004461]. At least three different biosynthetic routes for scopolin have been suggested [PMID 19004461] however, isotopic feeding experiments reveal that the dominant pathway for scopolin biosynthesis proceeds through ferulate. In contrast, esculetin and esculin are primarily made via 2'4'-dihydroxycinnamate. Only a small amount of esculetin is methylated to form scopoletin in Manihot esculenta [PMID 19004461].
